# Protein modification > phosphorylation > AGC protein kinase superfamily > protein kinase (PDK)

Organism: Marchantia polymorpha
Source: MapMan bin assignment (PLAZA 5.0)

Genes assigned to this bin (1):
- Mapoly0015s0182

Identifier: 18.4.6.2
Parent bin: Protein modification > phosphorylation > AGC protein kinase superfamily
